Organism: Vanilla planifolia
Source: MapMan bin assignment (PLAZA 5.0)

Genes assigned to this bin (3):
- HPP92_014003
- HPP92_017720
- HPP92_024703

MapMan bin: Multi-process regulation > Programmed Cell Death (PCD) system > PCD regulatory factor (ILP)
Identifier: 27.2.10
Parent bin: Multi-process regulation > Programmed Cell Death (PCD) system
